RNA processing > mRNA sequestration > mRNA-binding regulatory factor (UBP1)
Setaria italica, MapMan bin assignment (PLAZA 5.0)

Identifier: 16.8.3
Parent bin: RNA processing > mRNA sequestration

Genes assigned to this bin (2):
- Seita.6G212200
- Seita.8G198900
